# RNA processing > RNA modification > pseudouridylation

Organism: Secale cereale
Source: MapMan bin assignment (PLAZA 5.0)

RNA processing > RNA modification > pseudouridylation > tRNA pseudouridine synthase (TruA) (8):
GWHGASIY013489, GWHGASIY005791, GWHGASIY001756, GWHGASIY017855, GWHGASIY032630, GWHGASIY043679, GWHGASIY025117, GWHGASIY019931

RNA processing > RNA modification > pseudouridylation > tRNA pseudouridine synthase (TruB) (1):
GWHGASIY000173

RNA processing > RNA modification > pseudouridylation > tRNA pseudouridine synthase (TruD) (2):
- GWHGASIY004260
- GWHGASIY016142

RNA processing > RNA modification > pseudouridylation > dual-specificity tRNA/rRNA pseudouridine synthase (RluA) (6):
GWHGASIY020152, GWHGASIY024882, GWHGASIY025627, GWHGASIY028769, GWHGASIY036464, GWHGASIY038752

RNA processing > RNA modification > pseudouridylation > tRNA pseudouridine synthase (Pus10) (1):
- GWHGASIY010102

Identifier: 16.5.3
Parent bin: RNA processing > RNA modification
Child terms with annotated genes: RNA processing > RNA modification > pseudouridylation > tRNA pseudouridine synthase (TruA) (8); RNA processing > RNA modification > pseudouridylation > tRNA pseudouridine synthase (TruB) (1); RNA processing > RNA modification > pseudouridylation > tRNA pseudouridine synthase (TruD) (2); RNA processing > RNA modification > pseudouridylation > dual-specificity tRNA/rRNA pseudouridine synthase (RluA) (6); RNA processing > RNA modification > pseudouridylation > tRNA pseudouridine synthase (Pus10) (1)
